Organism: Evansella caseinilytica. Proteins placed by automatic annotation (unreviewed entries).

Sub-pathway: dimethylallyl diphosphate from (2E)-4-hydroxy-3-methylbutenyl diphosphate
Step 1 of 1: 4-hydroxy-3-methylbut-2-enyl diphosphate reductase (EC 1.17.7.4). Genes: ispH (SAMN05421736_102181, A0A1H3KKX6)
  dimethylallyl diphosphate + 2 oxidized [2Fe-2S]-[ferredoxin] + H2O = (2E)-4-hydroxy-3-methylbut-2-enyl diphosphate + 2 reduced [2Fe-2S]-[ferredoxin] + 2 H(+) [RHEA:24825]
  isopentenyl diphosphate + 2 oxidized [2Fe-2S]-[ferredoxin] + H2O = (2E)-4-hydroxy-3-methylbut-2-enyl diphosphate + 2 reduced [2Fe-2S]-[ferredoxin] + 2 H(+) [RHEA:24488]

Pathway: dimethylallyl diphosphate biosynthesis (isoprenoid biosynthesis) in Evansella caseinilytica.
